# Benzoate degradation - Chitinibacter fontanus
KEGG pathway cfon00362
Organism: Chitinibacter fontanus (Prokaryotes > Bacteria > Betaproteobacteria > Chitinibacter)
Derived from the reference map by orthology, which does not show that the pathway is active here.
Only part of this genome's gene assignments is listed here.
Class: Metabolism > Xenobiotics biodegradation and metabolism

Reactions
  Cyclohexane-1-carboxylate => trans-4-Hydroxycyclohexanecarboxylate. Cyclohexane-1-carboxylate + 2 Reduced ferredoxin + Oxygen + 2 H+ <=> trans-4-Hydroxycyclohexanecarboxylate + 2 Oxidized ferredoxin + H2O (R13327, EC 1.14.15.40). Catalysed by ferredoxin, 2Fe-2S: fdx (HZU75_12810).
  3-Oxoadipyl-CoA => Succinyl-CoA + Acetyl-CoA. Succinyl-CoA + Acetyl-CoA <=> CoA + 3-Oxoadipyl-CoA (R00829, EC 2.3.1.16). Catalysed by acetyl-CoA acyltransferase: HZU75_00100.
  2-Carboxy-2,5-dihydro-5-oxofuran-2-acetate <=> 2-Oxo-2,3-dihydrofuran-5-acetate. 2-Carboxy-2,5-dihydro-5-oxofuran-2-acetate <=> 2-Oxo-2,3-dihydrofuran-5-acetate + CO2 (R03470, EC 4.1.1.44). Catalysed by 4-carboxymuconolactone decarboxylase: HZU75_15240.
  3-Hydroxypimeloyl-CoA => 3-Oxopimeloyl-CoA. 3-Hydroxypimeloyl-CoA + NAD+ <=> 3-Oxopimeloyl-CoA + NADH + H+ (R05305, EC 1.1.1.35). Catalysed by 3-hydroxyacyl-CoA dehydrogenase: HZU75_00105.
  3-Oxopimeloyl-CoA => Glutaryl-CoA. 3-Oxopimeloyl-CoA + CoA <=> Glutaryl-CoA + Acetyl-CoA (R05586, EC 2.3.1.16). Catalysed by acetyl-CoA acyltransferase: HZU75_00100.
  Acetoacetyl-CoA => Acetyl-CoA. 2 Acetyl-CoA <=> CoA + Acetoacetyl-CoA (R00238, EC 2.3.1.16, 2.3.1.9). Catalysed by acetyl-CoA C-acetyltransferase: HZU75_17130; acetyl-CoA acyltransferase: HZU75_00100.
